Steroid biosynthesis - Lysinibacillus fusiformis
KEGG pathway lfu00100
Organism: Lysinibacillus fusiformis (Prokaryotes > Bacteria > Bacilli > Lysinibacillus)
Projected from a reference pathway through KEGG orthologs, so not all of it need apply to this organism.
Class: Metabolism > Lipid metabolism

[Reactions]
- trans,trans-Farnesyl diphosphate => Presqualene diphosphate. 2 trans,trans-Farnesyl diphosphate <=> Diphosphate + Presqualene diphosphate (R00702, EC 2.5.1.21). Catalysed by farnesyl-diphosphate farnesyltransferase: HR49_15375.
- Presqualene diphosphate => Squalene. Presqualene diphosphate + NADPH + H+ <=> Diphosphate + Squalene + NADP+ (R02872, EC 2.5.1.21). Catalysed by farnesyl-diphosphate farnesyltransferase: HR49_15375.
